A KEGG organism pathway
Organism: Kluyvera sp. CRP (Prokaryotes > Bacteria > Enterobacteria > Kluyvera)
Genes are placed on KEGG's reference pathway by orthology. The organism may not use every step.

Genes
* K7B04_19605: DNA polymerase III subunit theta [K02345; EC 2.7.7.7]
* K7B04_20535: DNA polymerase III subunit theta [K02345; EC 2.7.7.7]
* dnaQ (K7B04_00340): DNA polymerase III subunit epsilon [K02342; EC 2.7.7.7]
* dnaE (K7B04_00500): DNA polymerase III subunit alpha [K02337; EC 2.7.7.7]
* dnaX (K7B04_11530): DNA polymerase III subunit gamma/tau [K02343; EC 2.7.7.7]
* holB (K7B04_14725): DNA polymerase III subunit delta' [K02341; EC 2.7.7.7]
* holA (K7B04_12130): DNA polymerase III subunit delta [K02340; EC 2.7.7.7]
* K7B04_01735: DNA polymerase III subunit psi [K02344; EC 2.7.7.7]
* holC (K7B04_02250): DNA polymerase III subunit chi [K02339; EC 2.7.7.7]
* dnaN (K7B04_05270): DNA polymerase III subunit beta [K02338; EC 2.7.7.7]
* dnaB (K7B04_03300): replicative DNA helicase [K02314; EC 5.6.2.3]
* dnaG (K7B04_08510): DNA primase [K02316; EC 2.7.7.101]
* ssb1 (K7B04_03270): single-stranded DNA-binding protein SSB1 [K03111]
* rnhA (K7B04_00345): ribonuclease HI [K03469; EC 3.1.26.4]
* rnhB (K7B04_00505): ribonuclease HII [K03470; EC 3.1.26.4]
* polA (K7B04_04965): DNA polymerase I [K02335; EC 2.7.7.7]
* ligA (K7B04_22735): NAD-dependent DNA ligase LigA [K01972; EC 6.5.1.2]
* ligB (K7B04_06020): NAD-dependent DNA ligase LigB [K01972; EC 6.5.1.2]

This pathway is DNA replication - Kluyvera sp. CRP.
KEGG pathway klu03030
Class: Genetic Information Processing > Replication and repair

A complex network of interacting proteins and enzymes is required for DNA replication. Generally, DNA replication follows a multistep enzymatic pathway. At the DNA replication fork, a DNA helicase (DnaB or MCM complex) precedes the DNA synthetic machinery and unwinds the duplex parental DNA in cooperation with the SSB or RPA. On the leading strand, replication occurs continuously in a 5 to 3 direction, whereas on the lagging strand, DNA replication occurs discontinuously by synthesis and joining of short Okazaki fragments. In prokaryotes, the leading strand replication apparatus consists of a DNA polymerase (pol III core), a sliding clamp (beta), and a clamp loader (gamma delta complex). The DNA primase (DnaG) is needed to form RNA primers. Normally, during replication of the lagging-strand DNA template, an RNA primer is removed either by an RNase H or by the 5 to 3 exonuclease activity of DNA pol I, and the DNA ligase joins the Okazaki fragments. In eukaryotes, three DNA polymerases (alpha, delta, and epsilon) have been identified. DNA primase forms a permanent complex with DNA polymerase alpha. PCNA and RFC function as a clamp and a clamp loader. FEN 1 and RNase H1 remove the RNA from the Okazaki fragments and DNA ligase I joins the DNA.
